Protein homeostasis > proteolysis > metallopeptidase activities > aminopeptidase activities
Aegilops tauschii, MapMan bin assignment (PLAZA 5.0)

Identifier: 19.4.5.6
Parent bin: Protein homeostasis > proteolysis > metallopeptidase activities
Child terms with annotated genes: Protein homeostasis > proteolysis > metallopeptidase activities > aminopeptidase activities > M24-class methionyl aminopeptidase (MAP1) (5); Protein homeostasis > proteolysis > metallopeptidase activities > aminopeptidase activities > M24-class methionyl aminopeptidase (MAP2) (1); Protein homeostasis > proteolysis > metallopeptidase activities > aminopeptidase activities > M17-class leucyl aminopeptidase (LAP) (3); Protein homeostasis > proteolysis > metallopeptidase activities > aminopeptidase activities > M18-class aspartyl aminopeptidase (DAP) (2); Protein homeostasis > proteolysis > metallopeptidase activities > aminopeptidase activities > M1-class neutral/aromatic-hydroxyl amino acid aminopeptidase (6); Protein homeostasis > proteolysis > metallopeptidase activities > aminopeptidase activities > M20-class IAA-amino acid hydrolase (9)

Protein homeostasis > proteolysis > metallopeptidase activities > aminopeptidase activities > M24-class methionyl aminopeptidase (MAP1) (5):
AET1Gv20465500, AET2Gv20481200, AET2Gv20945100, AET6Gv20563600, AET6Gv20792300

Protein homeostasis > proteolysis > metallopeptidase activities > aminopeptidase activities > M24-class methionyl aminopeptidase (MAP2) (1):
- AET7Gv20655900

Protein homeostasis > proteolysis > metallopeptidase activities > aminopeptidase activities > M17-class leucyl aminopeptidase (LAP) (3):
AET6Gv20880000, AET5Gv20815300, AET1Gv20251300

Protein homeostasis > proteolysis > metallopeptidase activities > aminopeptidase activities > M18-class aspartyl aminopeptidase (DAP) (2):
AET3Gv21216900, AET5Gv20510800

Protein homeostasis > proteolysis > metallopeptidase activities > aminopeptidase activities > M1-class neutral/aromatic-hydroxyl amino acid aminopeptidase (6):
AET4Gv20029900 AET5Gv20201800 AET5Gv20423000 AET5Gv20471200 AET5Gv21098800 AET6Gv20460900

Protein homeostasis > proteolysis > metallopeptidase activities > aminopeptidase activities > M20-class IAA-amino acid hydrolase (9):
AET7Gv21052200, AET2Gv20142300, AET5Gv20252200, AET5Gv21151100, AET5Gv20449500, AET2Gv20847200, AET3Gv20503700, AET3Gv20615400, AET5Gv21151000
